# PIP
Organism: Homo sapiens
Evidence: text mining, prediction, high-throughput screens or automatic expansion of pathway diagrams; not curated as such by hand
Identifier: P12273
Protein name: Prolactin-inducible protein

Text-mined or predicted regulation:
1. SPI1 (Transcription factor PU.1) induces transcription of PIP [ExTRI; PMID 16093364]
2. Transcription factors without a cited paper, each regulates transcription of PIP: EGR1, GATA3, TFAP2C [PAZAR, DoRothEA confidence D]; FOXA1 [ARACNe-GTEx, PAZAR, DoRothEA confidence D]